A KEGG organism pathway
Organism: Hymenobacter tibetensis (Prokaryotes > Bacteria > Bacteroidota > Hymenobacter)
Projected from a reference pathway through KEGG orthologs, so not all of it need apply to this organism.

[Interactions and regulation (reference wiring, genes placed by orthology)]
- Orthophosphate is linked to MTX78_18820 [phoR] (relation type not given).
- MTX78_18820 [phoR] activates MTX78_18815 [phoB1] by phosphorylation.
- MTX78_18815 [phoB1] induces expression of MTX78_14005 [phoD]/MTX78_16545 [phoD].
- Potassium cation activates MTX78_07170 [kdpD].
- The complex of MTX78_09635 [cheA] + MTX78_09620 [cheW] activates MTX78_09625 [cheY] and MTX78_09630 [cheB] group (MTX78_09630 [cheB], MTX78_13210 [cheB], MTX78_14465 [cheB], MTX78_13205 [cheBR], MTX78_14490 [cheBR]) by phosphorylation.

[Genes]
- MTX78_18820: HAMP domain-containing histidine kinase [K07636; EC 2.7.13.3]
- MTX78_18815: response regulator transcription factor [K07658]
- MTX78_14005: alkaline phosphatase D family protein [K01113; EC 3.1.3.1]
- MTX78_16545: alkaline phosphatase family protein [K01113; EC 3.1.3.1]
- MTX78_03465: trypsin-like peptidase domain-containing protein [K04771; EC 3.4.21.107]
- MTX78_19150: Do family serine endopeptidase [K04771; EC 3.4.21.107]
- MTX78_04160: efflux RND transporter periplasmic adaptor subunit [K07799]
- MTX78_07170: sensor protein KdpD [K07646; EC 2.7.13.3]
- kdpA (MTX78_07150): potassium-transporting ATPase subunit KdpA [K01546]
- kdpB (MTX78_07155): potassium-transporting ATPase subunit KdpB [K01547; EC 7.2.2.6]
- kdpC (MTX78_07160): potassium-transporting ATPase subunit KdpC [K01548]
- MTX78_17215: COX15/CtaA family protein [K02259; EC 1.17.99.9]
- MTX78_14515: PAS domain-containing sensor histidine kinase [K07652; EC 2.7.13.3]
- MTX78_21285: ATP-binding protein [K07652; EC 2.7.13.3]
- dnaA (MTX78_17575): chromosomal replication initiator protein DnaA [K02313]
- MTX78_16625: M15 family metallopeptidase [K08641; EC 3.4.13.22]
- MTX78_18930: response regulator transcription factor [K20264]
- MTX78_12190: glutamine synthetase III [K01915; EC 6.3.1.2]
- MTX78_09460: acetyl-CoA C-acyltransferase [K00626; EC 2.3.1.9]
- MTX78_04965: dicarboxylate/amino acid:cation symporter [K11103]
- rpoN (MTX78_21485): RNA polymerase factor sigma-54 [K03092]
- MTX78_13205: PAS domain-containing protein [K13924; EC 2.1.1.80, 3.1.1.61]
- MTX78_14490: PAS domain-containing protein [K13924; EC 2.1.1.80, 3.1.1.61]
- MTX78_09620: chemotaxis protein CheW [K03408]
- MTX78_09635: chemotaxis protein CheA [K03407; EC 2.7.13.3]
- MTX78_09625: response regulator [K03413]
- MTX78_09630: hypothetical protein [K03412; EC 3.1.1.61, 3.5.1.44]
- MTX78_13210: chemotaxis protein CheB [K03412; EC 3.1.1.61, 3.5.1.44]
- MTX78_14465: chemotaxis protein CheB [K03412; EC 3.1.1.61, 3.5.1.44]
- MTX78_24215: ATP-binding protein [K11354; EC 2.7.13.3]
- MTX78_13630: response regulator [K11443]
- MTX78_00730: c-type cytochrome [K08738]
- MTX78_04380: cytochrome ubiquinol oxidase subunit I [K00425; EC 7.1.1.7]
- MTX78_04385: cytochrome d ubiquinol oxidase subunit II [K00426; EC 7.1.1.7]
- MTX78_01485: TolC family protein [K12340]
- MTX78_05900: TolC family protein [K12340]
- MTX78_11525: TolC family protein [K12340]
- MTX78_00565: polysaccharide biosynthesis/export family protein [K01991]
- MTX78_20020: polysaccharide biosynthesis tyrosine autokinase [K16692; EC 2.7.10.3]
- MTX78_00560: polysaccharide biosynthesis tyrosine autokinase [K16692; EC 2.7.10.3]
- MTX78_24650: pectinesterase family protein [K01051; EC 3.1.1.11]
- MTX78_11060: RICIN domain-containing protein [K01179; EC 3.2.1.4]
- MTX78_12895: glycoside hydrolase family 9 protein [K01179; EC 3.2.1.4]
- MTX78_16550: glycoside hydrolase family 5 protein [K01179; EC 3.2.1.4]
- MTX78_16555: cellulase family glycosylhydrolase [K01179; EC 3.2.1.4]
- MTX78_02610: RNA polymerase sigma-70 factor [K23514]
- MTX78_05860: RNA polymerase sigma-70 factor [K23514]
- MTX78_06430: RNA polymerase sigma-70 factor [K23514]
- MTX78_24110: RNA polymerase sigma-70 factor [K23514]
- MTX78_14330: sigma-70 family RNA polymerase sigma factor [K23514]
- MTX78_07260: PAS domain-containing protein [K20975; EC 2.7.13.3]
- MTX78_22410: PAS domain-containing protein [K20975; EC 2.7.13.3]

The pathway described above: Two-component system - Hymenobacter tibetensis
KEGG pathway htb02020
Class: Environmental Information Processing > Signal transduction
